Guanine degradation in Maribrevibacterium harenarium

Class: Purine metabolism. Proteins placed by automatic annotation (unreviewed entries).

Sub-pathway: xanthine from guanine
Step 1 of 1: guanine deaminase (EC 3.5.4.3). Genes: guaD (FJM67_09490, A0A501WSD1)
  guanine + H2O + H(+) = xanthine + NH4(+) [RHEA:14665]
